A KEGG organism pathway
Organism: Aurantivibrio plasticivorans 4NK60-0013 (Prokaryotes > Bacteria > other Gammaproteobacteria > Cellvibrionales)
Genes are placed on KEGG's reference pathway by orthology. The organism may not use every step.
Only part of this genome's gene assignments is listed here.

Genes:
* gspG (NBRC116180_37300): general secretion pathway protein G [K02456]

The pathway described above: Bacterial secretion system - Aurantivibrio plasticivorans 4NK60-0013
KEGG pathway aplv03070
Class: Environmental Information Processing > Membrane transport

Gram-negative bacteria secrete a wide range of proteins whose functions include biogenesis of organelles, such as pilli and flagella, nutrient acquisition, virulence, and efflux of drugs and other toxins. Six distinct secretion systems have been shown to mediate protein export through the inner and outer membranes of Gram-negative bacteria. These pathways are highly conserved throughout the Gram-negative bacterial species. In Gram-positive bacteria, secreted proteins are commonly translocated across the single membrane by the Sec pathway or the two-arginine (Tat) pathway.
